(R)-pantothenate biosynthesis in Mediterraneibacter gnavus CC55_001C

Class: Cofactor biosynthesis. Proteins placed by automatic annotation (unreviewed entries).

Sub-pathway: (R)-pantoate from 3-methyl-2-oxobutanoate
Step 1 of 2: 3-methyl-2-oxobutanoate hydroxymethyltransferase (EC 2.1.2.11). Genes: panB (HMPREF1201_02244, A0A829NJ59)
  (6R)-5,10-methylene-5,6,7,8-tetrahydrofolate + 3-methyl-2-oxobutanoate + H2O = 2-dehydropantoate + (6S)-5,6,7,8-tetrahydrofolate [RHEA:11824]

Sub-pathway: beta-alanine from L-aspartate
Step 1 of 1: aspartate 1-decarboxylase (EC 4.1.1.11). Genes: panD (HMPREF1201_02242, A0A829NU02)
  L-aspartate + H(+) = beta-alanine + CO2 [RHEA:19497]

Sub-pathway: (R)-pantothenate from (R)-pantoate and beta-alanine
Step 1 of 1: pantoate--beta-alanine ligase (AMP-forming) (EC 6.3.2.1). Genes: panC (HMPREF1201_02243, A0A829NS86)
  (R)-pantoate + beta-alanine + ATP = (R)-pantothenate + AMP + diphosphate + H(+) [RHEA:10912]
